Beta-alanine biosynthesis III

Organism: Juglans regia
Source: Plant Reactome R-JRE-1119297; GO: beta-alanine biosynthetic process (GO:0019483)

Inferred computationally, by protein orthology, from the curated rice pathway; names of forms and residue numbers follow that pathway's proteins.

Parent pathway: Amino acid biosynthesis

Steps, following the curated links (steps without a link are placed after those that make their inputs):

(1) Conversion of uracil to dihydrouracil
Reaction: NADPH + Ura → 5,6-Dihydrouracil + NADP+
Location: plastid stroma
Enzyme or catalyst: Homologues of dihydropyrimidine dehydrogenase, dihydropyrimidine dehydrogenase (NADP+) activity (EC 1.3.1.2)
Where:
  Ura = uracil
  Homologues of dihydropyrimidine dehydrogenase = any of LOC108993229, LOC108983065

(2) Conversion of dihydrouracil to ureidopropionate
Reaction: H2O + 5,6-Dihydrouracil → UPROP
Location: cytosol
Enzyme or catalyst: Homologues of dihydropyrimidinase, dihydropyrimidinase activity (EC 3.5.2.2)
Where:
  UPROP = N-carbamoyl-beta-alaninate
  Homologues of dihydropyrimidinase = any of LOC109000588, LOC109007334
Next: step 3

(3) Formation of Beta-alanine from ureidopropionate
Reaction: H2O + UPROP → NH3 + CO2 + b-Ala
Location: cytosol
Enzyme or catalyst: LOC108995725, beta-ureidopropionase activity (EC 3.5.1.6)
Where:
  b-Ala = beta-alanine zwitterion

Participating genes (5): LOC108983065, LOC108993229, LOC108995725, LOC109000588, LOC109007334